Mycolic acid biosynthesis in Streptomyces fagopyri

Class: Lipid metabolism. Proteins placed by automatic annotation (unreviewed entries).

Member: enoyl-[acyl-carrier-protein] reductase (NADH) (EC 1.3.1.9). Genes: fabI (GFH48_31120, A0A5Q0LIW1)
  a 2,3-saturated acyl-[ACP] + NAD(+) = a (2E)-enoyl-[ACP] + NADH + H(+) [RHEA:10240]
